# iron homeostasis pathway

Organism: Rattus rattus
Source: Rat Genome Database Pathway Ontology annotations
Evidence codes: ISO sequence orthology

Those pathways involved in the proper balance of iron levels, uptake and transport, utilization and storage as needed by cells, tissues and organs. Iron is essential for many life processes but its reactivity makes it potentially dangerous.

Genes annotated directly (8):
- Aco1 (aconitase 1): ISO PMID:25661197
- Fbxl5 (F-box and leucine rich repeat protein 5): ISO PMID:25661197
- Ireb2 (iron responsive element binding protein 2): ISO PMID:25661197
- Ncoa4 (nuclear receptor coactivator 4): ISO PMID:25661197
- Pcbp1 (poly(rC) binding protein 1): ISO PMID:25661197
- Pcbp2 (poly(rC) binding protein 2): ISO PMID:25661197
- Pcbp3 (poly(rC) binding protein 3): ISO PMID:25661197
- Pcbp4 (poly(rC) binding protein 4): ISO PMID:25661197

Further genes annotated to more specific terms (51):
Isca2 Nfs1 Ndor1 Slc11a2 Nubp2 Ftmt Slc25a28 Hspa9 Iscu Ciapin1 Abcb7 Uros Tfrc Isca1 Heph Slc25a37 Steap3 Slc39a8 Slc39a14 Prnp Ciao2a Urod Hscb Ciao2b Ppox
Gfer Hmbs Tspo Ciao1 Hamp Glrx5 Lyrm4 Fdx2 Cp Nfu1 Nubpl Cpox Slc40a1 Fech Slc25a38 Alas1 Fdxr Nubp1 Mms19 Ftl Ciao3 Bola3 Fth1 Alad Fdx1
LOC116901501

Identifier: PW:0000590
Parent terms: is a metal homeostasis pathway
Child terms with annotated genes: iron transport pathway (13); iron storage pathway (5); iron utilization pathway (35)
